Propanoate metabolism - Haloprofundus sp. MHR1
KEGG pathway halm00640
Organism: Haloprofundus sp. MHR1 (Prokaryotes > Archaea > Methanobacteriota > Haloprofundus)
Projected from a reference pathway through KEGG orthologs, so not all of it need apply to this organism.
Class: Metabolism > Carbohydrate metabolism

## Propanoyl-CoA metabolism, propanoyl-CoA => succinyl-CoA (module M00741, complete in this genome)
1. Propanoyl-CoA => (S)-Methylmalonyl-CoA. ATP + Propanoyl-CoA + HCO3- <=> ADP + Orthophosphate + (S)-Methylmalonyl-CoA (R01859, EC 6.4.1.3). Catalysed by acetyl-CoA/propionyl-CoA/long-chain acyl-CoA carboxylase, biotin carboxylase, biotin carboxyl carrier protein: FCF25_04505; acetyl-CoA/propionyl-CoA carboxylase carboxyl transferase subunit: FCF25_04490; acetyl-CoA/propionyl-CoA carboxylase, PccX subunit: FCF25_04495.
2. (S)-Methylmalonyl-CoA <=> (R)-Methylmalonyl-CoA. (R)-Methylmalonyl-CoA <=> (S)-Methylmalonyl-CoA (R02765, EC 5.1.99.1). Catalysed by methylmalonyl-CoA/ethylmalonyl-CoA epimerase: mce (FCF25_14320).
3. (R)-Methylmalonyl-CoA <=> Succinyl-CoA (R00833, EC 5.4.99.2). Catalysed by methylmalonyl-CoA mutase, N-terminal domain: FCF25_11475, FCF25_13460; methylmalonyl-CoA mutase, C-terminal domain: FCF25_11135.

## Further reactions
* Oxaloacetate + Propanoyl-CoA <=> 2-Methylcitrate. 2-Methylcitrate + CoA <=> Propanoyl-CoA + Oxaloacetate + H2O (R00931, EC 2.3.3.5). Catalysed by 2-methylcitrate synthase: FCF25_08385.
* (2S,3R)-3-Hydroxybutane-1,2,3-tricarboxylate <=> Succinate. (2S,3R)-3-Hydroxybutane-1,2,3-tricarboxylate <=> Pyruvate + Succinate (R00409, EC 4.1.3.30). Catalysed by isocitrate/methylisocitrate lyase: FCF25_01175.
* Propanoyl-CoA <=> Propionyladenylate. Propionyladenylate + CoA <=> AMP + Propanoyl-CoA (R00926, EC 6.2.1.1). Catalysed by acetyl-CoA synthetase: FCF25_01555, FCF25_08280, acs (FCF25_11480), FCF25_12165, FCF25_13710, FCF25_14855.
* Propionyladenylate <=> Propanoate. ATP + Propanoate <=> Diphosphate + Propionyladenylate (R01354, EC 6.2.1.1). Catalysed by acetyl-CoA synthetase: FCF25_01555, FCF25_08280, acs, FCF25_12165, FCF25_13710, FCF25_14855.
* Propanoate <=> Propanoyl-CoA. ATP + Propanoate + CoA <=> ADP + Orthophosphate + Propanoyl-CoA (R00920, EC 6.2.1.13). Catalysed by acetate---CoA ligase (ADP-forming): FCF25_12545.
* Propanoyl-CoA => 2-Oxobutanoate. 2 Oxidized ferredoxin + 2-Oxobutanoate + CoA <=> 2 Reduced ferredoxin + Propanoyl-CoA + CO2 + 2 H+ (R01199, EC 1.2.7.1). Catalysed by pyruvate ferredoxin oxidoreductase alpha subunit: FCF25_13145; pyruvate ferredoxin oxidoreductase beta subunit: FCF25_13140.
* Enzyme N6-(dihydrolipoyl)lysine => Enzyme N6-(lipoyl)lysine. Enzyme N6-(dihydrolipoyl)lysine + NAD+ <=> Enzyme N6-(lipoyl)lysine + NADH + H+ (R07618, EC 1.8.1.4). Catalysed by dihydrolipoyl dehydrogenase: lpdA (FCF25_06375).
* beta-Alanine <=> 3-Oxopropanoate. beta-Alanine + 2-Oxoglutarate <=> 3-Oxopropanoate + L-Glutamate (R00908, EC 2.6.1.19). Catalysed by 4-aminobutyrate aminotransferase: FCF25_05555.
* Acetyl-CoA => Malonyl-CoA. ATP + Acetyl-CoA + HCO3- <=> ADP + Orthophosphate + Malonyl-CoA (R00742, EC 6.4.1.2). Catalysed by acetyl-CoA/propionyl-CoA/long-chain acyl-CoA carboxylase, biotin carboxylase, biotin carboxyl carrier protein: FCF25_04505; acetyl-CoA/propionyl-CoA carboxylase carboxyl transferase subunit: FCF25_04490; acetyl-CoA/propionyl-CoA carboxylase, PccX subunit: FCF25_04495.
* Succinate <=> Succinyl-CoA. ATP + Succinate + CoA <=> ADP + Orthophosphate + Succinyl-CoA (R00405, EC 6.2.1.5). Catalysed by succinyl-CoA synthetase alpha subunit: sucD (FCF25_04440); succinyl-CoA synthetase beta subunit: sucC (FCF25_04445).
* Glycerone phosphate => Methylglyoxal. Glycerone phosphate <=> Methylglyoxal + Orthophosphate (R01016, EC 4.2.3.3). Catalysed by methylglyoxal synthase: FCF25_11375.

## Modules complete in this genome
* Propanoyl-CoA metabolism, propanoyl-CoA => succinyl-CoA (M00741)
